Organism: Oryza sativa Kitaake
Source: MapMan bin assignment (PLAZA 5.0)

Genes assigned to this bin (1):
- OsKitaake05g131100

MapMan bin: Cell cycle organisation > DNA replication > elongation > DNA polymerase alpha complex > primase component POLA4
Identifier: 13.2.3.1.4
Parent bin: Cell cycle organisation > DNA replication > elongation > DNA polymerase alpha complex
